Target: Zbtb17
Organism: Rattus norvegicus (translated from human by orthology)
Identifier: F7FQA4

Regulation collected from pathway and interaction resources:
1. Myc (Myc proto-oncogene protein) inhibits Zbtb17 [BioGRID, HINT, HPRD, InnateDB, IntAct, KEGG, Lit-BM-17, SPIKE, Wang; PMID 29137325, 11283613, 16352593, 18923429, 26766587, 27859590, 9312026, 17418410, 19786833, 20426839, 17145710, 20697356]
2. Bcl6 inhibits Zbtb17 [HINT, SPIKE; PMID 16142238, 21804610, 17828269]
3. Huwe1 (E3 ubiquitin-protein ligase HUWE1) inhibits Zbtb17 [HINT, SIGNOR; PMID 16269333, 26212014, 34186024]
4. Hcfc1 inhibits Zbtb17 [HPRD, Lit-BM-17, SIGNOR, SPIKE, Wang; PMID 12244100, 17145710]
5. A0A0G2JSI8 regulates transcription of Zbtb17 [HTRIdb; PMID 20610535]
6. A6JNT8 regulates transcription of Zbtb17 [PAZAR; PMID 19505939]
7. Foxp3 regulates transcription of Zbtb17 [HTRIdb; PMID 20554955]
8. Binding partners, no direction known: A0A8I6AJP7 [HPRD, InnateDB, Wang; PMID 12904288]; A0A8I6AMA1 [HINT, IntAct; PMID 21123453, 26766587]; Dnmt3a [HPRD, Wang; PMID 15616584]; Ep300 [HPRD, SPIKE; PMID 12840021, 17145710]; Esr1 [DIP, HPRD; PMID 11117529]; Esr2 [DIP, HPRD; PMID 11117529]; Pgr [DIP, HPRD; PMID 11117529]; Sp1 [KEGG, Wang]; Tmprss11a [HPRD, Lit-BM-17; PMID 15095404]; Topbp1 [HINT, HPRD, Lit-BM-17; PMID 12408820, 18923429, 17006541]; Zbtb17 [BioGRID, HINT; PMID 17880999, 20493880, 34186024]